A KEGG organism pathway
Organism: Corynebacterium pseudodiphtheriticum (Prokaryotes > Bacteria > Actinomycetota > Corynebacterium)
Projected from a reference pathway through KEGG orthologs, so not all of it need apply to this organism.
Only part of this genome's gene assignments is listed here.

Genes
  dnaK (L9H27_01460): molecular chaperone DnaK [K04043]
  groL (L9H27_01660): chaperonin GroEL [K04077; EC 5.6.1.7]
  groL (L9H27_08460): chaperonin GroEL [K04077; EC 5.6.1.7]

This pathway is Integrated stress response (ISR) signaling pathway - Corynebacterium pseudodiphtheriticum.
KEGG pathway cpsp04156
Class: Cellular Processes > Cell growth and death
